Glycolysis in Treponema saccharophilum DSM 2985

Class: Carbohydrate degradation. Proteins placed by automatic annotation (unreviewed entries).

Sub-pathway: D-glyceraldehyde 3-phosphate and glycerone phosphate from D-glucose
Step 1 of 4: hexokinase (EC 2.7.1.1). Genes: TresaDRAFT_0452 (H7EMN0)
  D-fructose + ATP = D-fructose 6-phosphate + ADP + H(+) [RHEA:16125]
Step 2 of 4: glucose-6-phosphate isomerase (EC 5.3.1.9). Genes: pgi (TresaDRAFT_1212, H7ELR2)
  alpha-D-glucose 6-phosphate = beta-D-fructose 6-phosphate [RHEA:11816]
Step 3 of 4: diphosphate--fructose-6-phosphate 1-phosphotransferase (EC 2.7.1.90). Genes: pfp (TresaDRAFT_0490, H7EPJ5), pfp (TresaDRAFT_0621, H7EPX6)
  beta-D-fructose 6-phosphate + diphosphate = beta-D-fructose 1,6-bisphosphate + phosphate + H(+) [RHEA:13613]
Step 3 of 4: 6-phosphofructokinase (EC 2.7.1.11). Genes: pfkA (TresaDRAFT_1994, H7EL73)
  beta-D-fructose 6-phosphate + ATP = beta-D-fructose 1,6-bisphosphate + ADP + H(+) [RHEA:16109]
Step 3 of 4: 6-phosphofructokinase (EC 2.7.1.11); diphosphate--fructose-6-phosphate 1-phosphotransferase (EC 2.7.1.90). Genes: pfkA (TresaDRAFT_0724, H7ENH1)
  beta-D-fructose 6-phosphate + ATP = beta-D-fructose 1,6-bisphosphate + ADP + H(+) [RHEA:16109]
  beta-D-fructose 6-phosphate + diphosphate = beta-D-fructose 1,6-bisphosphate + phosphate + H(+) [RHEA:13613]

Sub-pathway: D-glyceraldehyde 3-phosphate from glycerone phosphate
Step 1 of 1: triose-phosphate isomerase (EC 5.3.1.1). Genes: tpiA (TresaDRAFT_1763, H7EKC3)
  D-glyceraldehyde 3-phosphate = dihydroxyacetone phosphate [RHEA:18585]

Sub-pathway: pyruvate from D-glyceraldehyde 3-phosphate
Step 2 of 5: phosphoglycerate kinase (EC 2.7.2.3). Genes: pgk (TresaDRAFT_1762, H7EKC2)
  (2R)-3-phosphoglycerate + ATP = (2R)-3-phospho-glyceroyl phosphate + ADP [RHEA:14801]
Step 3 of 5: phosphoglycerate mutase (2,3-diphosphoglycerate-dependent) (EC 5.4.2.11); phosphoglycerate mutase (2,3-diphosphoglycerate-independent) (EC 5.4.2.12). Genes: TresaDRAFT_2596 (H7EHJ7)
  (2R)-2-phosphoglycerate = (2R)-3-phosphoglycerate [RHEA:15901]
Step 4 of 5: phosphopyruvate hydratase (EC 4.2.1.11). Genes: eno (TresaDRAFT_0591, H7EPU6)
  (2R)-2-phosphoglycerate = phosphoenolpyruvate + H2O [RHEA:10164]
